matairesinol biosynthesis

Organism: Trifolium pratense
Source: RedcloverCyc enzyme list, placed on PMN pathways by enzyme name (computationally predicted pathway/genome database)

Identifier: PWY-5466
Pathway class: Lignan Biosynthesis
Linked pathways: (+)-pinoresinol -> sesamin biosynthesis; coniferyl alcohol -> phenylpropanoid biosynthesis
Evidence in the reference record: computational

Summary (from the reference record of this pathway):
General background: Lignans are a group of dimeric and/or oligomeric plant natural compounds of phenylpropanoid origin. They represent a structurally highly diverse compound class that is characterized by a 8,8'-linkage found in the C6-C3 dimers of coniferyl alcohol or other cinnamoyl alcohols although other interunit linkages (e.g. 8-5', 8-O-4) may also occur. Lignans and lignins are biosynthesized in two major branches which descend from the phenylpropanoid pathway. During the conquest of land this pathway has been substantially advanced with consequences for derivative biosyntheses such as for lignins/lignans, hydrolyzable and condensed tannins and flavonoids. Lignans are widespread among the plant kingdom but have not been found in aquatic plants such as algae indicating their crucial contribution to adaptation and fitness of terrestrial plants [PMID 11423139]. The structural biopolymers lignins and lignans accomplish different tasks in plants, lignins are involved in structural support and lignans have been attributed to protection and defense as their primary physiological functions. Taken together lignins and lignans count for about 30% of carbon in vascular plants. Beside their recognized functions as defense compounds in plants some lignans have attracted the attention of scientists because of their application in medicine and human health. Lignans possess most effective health protective and curative properties and have been employed as antioxidants [PMID 14995053], anti-carcinogenic agents [PMID 10800470] [PMID 16311631] and phytoestrogens [PMID 15377220]. Lignans can be subdivided into several structural subfamilies. The matairesinol pathway is an excellent example for a pathway that not only contains several types of lignans but also gives rise to other lignan subfamilies. (+)-pinoresinol (a furofuran) is sequentially converted to (+)-lariciresinol (a benzylaryltetrahydrofuran), (-)-secoisolariciresinol (a dibenzylbutane) and (-)-matairesinol (a dibenzylbutyrolactone) which is an intermediate in the biosynthetic route towards podophyllotoxin (an aryltetrahydronaphthalene) (compare 6-methoxypodophyllotoxin biosynthesis). About the pathway: Most lignans are optically active which results from the stereo-specific linkage that builds the various dimers. The unique protein that mediates the regio- and stereospecificity of bimolecular phenoxy radical coupling to generate oligomeric lignans and polymeric lignins has been identified and characterized [PMID 8994027]. It could be demonstrated that this protein forms a multigene family in plants [PMID 12359517] which are not limited to the formation of lignans but has been found to be involved in other biosyntheses of various phenolics employing corresponding radicals. The protein named 'dirigent protein' (DP) does not express any catalytic activity and serves only to bind and orientate the coniferyl alcohol-derived free radicals [PMID 10859176] [PMID 16023845]. The first step of the biosynthesis therefore includes two proteins, one enzyme which may be a unspecific oxidase and/or laccase and the dirigent protein mediating the radical-radical coupling with two coniferyl alcohol radical substrates [PMID 12135368] [PMID 14992596]. Two distinct enzyme classes of (+)-pinoresinol/(+)-lariciresinol reductase (PLR) have been identified that catalyze the second step in the matairesinol biosynthesis. Those enzymes are bifunctional and catalyze the enantioselective reduction of (+)-pinoresinol and (+)-lariciresinol towards (-)-secoisolaricinol as discovered in Forsythia [PMID 8910615] - left branch of the pathway- or engenders the formation of the opposite enantiomer (+)-secoisolariciresinol from (-)-pinoresinol and (-)-lariciresinol intermediates as demonstrated in western red cedar [PMID 9872995] - right branch of the pathway. Those enantiospecific enzymes have also been found in different species of the same genus [PMID 15949826]. Another bifunctional enzyme, i.e. (-)-secoisolariciresinol dehydrogenase (SDH) affords the formation of (-)-matairesinol [PMID 2037574] via the stable intermediate (-)-lactol [PMID 11278426]. The reaction mechanism was investigated in detail by means of the crystallized protein and it was shown that a catalytic triad with a strictly conserved tyrosine residue [PMID 15653677] was essential for catalytic activity [PMID 16493463].

Steps:
1. 2 coniferyl alcohol + hydrogen peroxide => 2 coniferyl alcohol radical + 2 H2O (EC 1.11.1.7; RXN-17352)
   no enzyme is linked to this step in the database
2. 4 coniferyl alcohol + dioxygen => 4 coniferyl alcohol radical + 2 H2O (EC 1.10.3.2; RXN-17351)
   no enzyme is linked to this step in the database
3. 2 coniferyl alcohol radical => (+)-pinoresinol (EC 1.10.3.-; RXN-8677)
   enzyme: (+)-pinoresinol-forming dirigent protein, encoded by TP57577_TGAC_V2_GENE3454
   follows step 1
4. H+ + (+)-pinoresinol + NADPH => (+)-lariciresinol + NADP+ (EC 1.23.1.1; RXN-8678)
   enzyme: (+)-pinoresinol reductase, encoded by TP57577_TGAC_V2_GENE29128, TP57577_TGAC_V2_GENE31318
5. (+)-lariciresinol + NADPH + H+ => (-)-secoisolariciresinol + NADP+ (EC 1.23.1.2; RXN-8679)
   enzyme: (-)-lariciresinol reductase, encoded by TP57577_TGAC_V2_GENE29128, TP57577_TGAC_V2_GENE31318
6. (-)-secoisolariciresinol + NAD+ => H+ + (3R,4R)-3,4-bis(4-hydroxy-3-methoxybenzyl)tetrahydro-2-furanol + NADH (EC 1.1.1; RXN-8680)
   no enzyme is linked to this step in the database
7. (3R,4R)-3,4-bis(4-hydroxy-3-methoxybenzyl)tetrahydro-2-furanol + NAD+ => H+ + (-)-matairesinol + NADH (EC 1.1.1.-; RXN-8681)
   no enzyme is linked to this step in the database
8. 2 coniferyl alcohol radical => (-)-pinoresinol (RXN-17353)
   no enzyme is linked to this step in the database
   follows step 2, 1
9. (-)-pinoresinol + NADPH + H+ => (-)-lariciresinol + NADP+ (EC 1.23.1.3; RXN-8683)
   enzyme: (+)-pinoresinol reductase, encoded by TP57577_TGAC_V2_GENE29128, TP57577_TGAC_V2_GENE31318
10. (-)-lariciresinol + NADPH + H+ => (+)-secoisolariciresinol + NADP+ (EC 1.23.1.4; RXN-8684)
   enzyme: (-)-lariciresinol reductase, encoded by TP57577_TGAC_V2_GENE29128, TP57577_TGAC_V2_GENE31318

Genes (3): TP57577_TGAC_V2_GENE3454, TP57577_TGAC_V2_GENE29128, TP57577_TGAC_V2_GENE31318
